EMBL GEMs Streptomyces indicus CGMCC 4 5727: Folate Metabolism
Organism: Streptomyces indicus CGMCC 4 5727
14 reactions and 16 genes.
The model file names no subsystems; reactions are grouped by the subsystem or pathway that their identifiers have in BiGG, VMH, KEGG or MetaCyc, so a group may be only a fragment of its pathway.

1. Folate reductase, EC 1.5.1.3
   NADPH + Folate => 7,8-Dihydrofolate + NADP+  (cytosol)
   Genes: WP_093606697.1

2. Glycolaldehyde dehydrogenase, EC 1.2.1.21
   Glycolaldehyde + H2O + NAD+ => Glycolate + 2 H+ + NADH  (cytosol)
   Genes: WP_093607180.1 or WP_093609161.1 or WP_093611855.1 or WP_093612015.1 or WP_093616155.1

3. 2-amino-4-hydroxy-6-hydroxymethyldihydropteridine diphosphokinase
   ATP + 2 Amino 4 hydroxy 6 hydroxymethyl 7 8 dihydropteridine => AMP + H+ + 2 Amino 4 hydroxy 6 hydroxymethyl 7 8 dihydropteridine diphosphate  (cytosol)
   Genes: WP_093611977.1

4. Dihydropteroate synthase, EC 2.5.1.15
   4-Aminobenzoate + 2 Amino 4 hydroxy 6 hydroxymethyl 7 8 dihydropteridine diphosphate => Dihydropteroate + Diphosphate  (cytosol)
   Genes: WP_093611965.1 or WP_093615103.1

5. Methylenetetrahydrofolate dehydrogenase (NADP), EC 1.5.1.5
   5,10-Methylenetetrahydrofolate + NADP+ <=> 5,10-Methenyltetrahydrofolate + NADPH  (cytosol)
   Genes: WP_093607805.1 or WP_093613940.1

6. Methenyltetrahydrofolate cyclohydrolase, EC 3.5.4.9
   H2O + 5,10-Methenyltetrahydrofolate <=> 10-Formyltetrahydrofolate + H+  (cytosol)
   Genes: WP_093607805.1 or WP_093613940.1

7. Formyltetrahydrofolate deformylase, EC 3.5.1.10
   10-Formyltetrahydrofolate + H2O => Formate + H+ + 5,6,7,8-Tetrahydrofolate  (cytosol)
   Genes: WP_093616721.1

8. Tetrahydrofolate aminomethyltransferase, EC 2.1.2.10
   H2O + 5,10-Methenyltetrahydrofolate => 5-Formyltetrahydrofolate + H+  (cytosol)
   Genes: WP_093614096.1

9. Aminomethyltransferase, EC 2.1.2.10
   5-Formyltetrahydrofolate + H+ => H2O + 5,10-Methenyltetrahydrofolate  (cytosol)
   Genes: WP_093608344.1 or WP_093616087.1

10. 5 formethyltetrahydrofolate cyclo ligase, EC 6.3.3.2
   5-Formyltetrahydrofolate + ATP => ADP + 5,10-Methenyltetrahydrofolate + Phosphate  (cytosol)
   Genes: WP_093616087.1

11. Methylenetetrahydrofolate dehydrogenase  NAD, EC 1.5.1.15
   5,10-Methylenetetrahydrofolate + NAD+ => 5,10-Methenyltetrahydrofolate + NADH  (cytosol)
   Genes: WP_093607805.1 or WP_093613940.1

12. 5,10-methylenetetrahydrofolate reductase (NADH), EC 1.5.1.20
   2 H+ + 5,10-Methylenetetrahydrofolate + NADH => 5-Methyltetrahydrofolate + NAD+  (cytosol)
   Genes: WP_093609599.1

13. 5,10-methylenetetrahydrofolate reductase (NADH), EC 1.5.1.20
   H+ + 5,10-Methylenetetrahydrofolate + NADH => 5-Methyltetrahydrofolate + NAD+  (cytosol)
   Genes: WP_093609599.1

14. 5 10 methylenetetrahydrofolatereductase  NADPH, EC 1.5.1.20
   2 H+ + 5,10-Methylenetetrahydrofolate + NADPH => 5-Methyltetrahydrofolate + NADP+  (cytosol)
   Genes: WP_093609599.1